Protein homeostasis > ubiquitin-proteasome system > ubiquitin-fold protein conjugation > Cullin-based ubiquitylation complexes > CUL3-BTB E3 ubiquitin ligase complexes > BTB/POZ substrate adaptor activities > substate adaptor (LRB)
Brassica oleracea, MapMan bin assignment (PLAZA 5.0)

Identifier: 19.2.2.8.2.2.2
Parent bin: Protein homeostasis > ubiquitin-proteasome system > ubiquitin-fold protein conjugation > Cullin-based ubiquitylation complexes > CUL3-BTB E3 ubiquitin ligase complexes > BTB/POZ substrate adaptor activities

Genes assigned to this bin (5):
- BolC3t15393H
- BolC3t16166H
- BolC4t21825H
- BolC6t37929H
- BolC8t51228H
